Peptidyl-diphthamide biosynthesis in Mucuna pruriens

Class: Protein modification. Proteins placed by automatic annotation (unreviewed entries).

Member: 2-(3-amino-3-carboxypropyl)histidine synthase (EC 2.5.1.108). Genes: dph1 (CR513_00920, A0A371IG73)
  L-histidyl-[translation elongation factor 2] + S-adenosyl-L-methionine = 2-[(3S)-amino-3-carboxypropyl]-L-histidyl-[translation elongation factor 2] + S-methyl-5'-thioadenosine + H(+) [RHEA:36783]
Member: diphthine methyl ester synthase (EC 2.1.1.314). Genes: CR513_46321 (A0A371F6Q5)
  2-[(3S)-amino-3-carboxypropyl]-L-histidyl-[translation elongation factor 2] + 4 S-adenosyl-L-methionine = diphthine methyl ester-[translation elongation factor 2] + 4 S-adenosyl-L-homocysteine + 3 H(+) [RHEA:42652]
Other members. Genes: dph2 (CR513_12163, A0A371HMY1)
